XMP biosynthesis via de novo pathway in Acidocella aminolytica 101 = DSM 11237

Class: Purine metabolism. Proteins placed by automatic annotation (unreviewed entries).

Sub-pathway: XMP from IMP
Step 1 of 1: IMP dehydrogenase (EC 1.1.1.205). Genes: guaB (Aam_008_003, A0A0D6PBR0)
  IMP + NAD(+) + H2O = XMP + NADH + H(+) [RHEA:11708]
